# RNA biosynthesis > RNA polymerase II-dependent transcription > transcription co-activation > MEDIATOR complex > head module > component MED8

Organism: Triticum turgidum
Source: MapMan bin assignment (PLAZA 5.0)

Genes assigned to this bin (2):
- TRITD5Av1G194500
- TRITD5Bv1G187430

Identifier: 15.3.4.4.1.2
Parent bin: RNA biosynthesis > RNA polymerase II-dependent transcription > transcription co-activation > MEDIATOR complex > head module
